Lipoate biosynthesis in Leuconostoc kimchii IMSNU 11154

Genome GCF_000092505.1 (Bacilli); 1 of 3 orthologous groups present.

- LplA, Lipoate-protein ligase A (COG0095; EC 6.3.1.20): LKI_RS03275 (WP_013102731.1, 336 aa)
Not found in this genome: LipA (COG0320), LipB (COG0321)
